A KEGG organism pathway
Organism: Ictalurus furcatus (blue catfish) (Eukaryotes > Animals > Fishes > Siluriformes)
Derived from the reference map by orthology, which does not show that the pathway is active here.

Reactions
  Riboflavin => FMN. ATP + Riboflavin <=> ADP + FMN (R00549, EC 2.7.1.26). Catalysed by riboflavin kinase: rfk (128607514).
  FMN => FAD. ATP + FMN <=> Diphosphate + FAD (R00161, EC 2.7.7.2). Catalysed by FAD synthetase: flad1 (128607159).
  FMN => Riboflavin. FMN + H2O <=> Riboflavin + Orthophosphate (R00548, EC 3.1.3.2). Catalysed by tartrate-resistant acid phosphatase type 5: acp5b (128611564), acp5a (128616261); low molecular weight phosphotyrosine protein phosphatase: acp1 (128619308); lysosomal acid phosphatase: acp2 (128602673).
  Riboflavin => Reduced riboflavin. Reduced riboflavin + NADP+ <=> Riboflavin + NADPH + H+ (R05707, EC 1.5.1.30). Catalysed by biliverdin reductase / flavin reductase: blvrb (128606874).
  FAD => FMN. FAD + H2O <=> AMP + FMN (R00160, EC 3.6.1.9). Catalysed by ectonucleotide pyrophosphatase/phosphodiesterase family member 1/3: 128617917, enpp1 (128621032).
  FAD => FADH2. FAD + NADPH + H+ <=> FADH2 + NADP+ (R09520, EC 1.5.1.30). Catalysed by biliverdin reductase / flavin reductase: blvrb.

This pathway is Riboflavin metabolism - Ictalurus furcatus (blue catfish).
KEGG pathway ifu00740
Class: Metabolism > Metabolism of cofactors and vitamins
